Porphyrin and chlorophyll metabolism in Lachancea fermentati
Subsystem of ecModel_batch_curated (Yeast-Species-GEMs, ec_Lachancea_fermentati_GEM), a genome-scale metabolic model of Lachancea fermentati. It holds 14 reactions and 13 genes.

1. glutamyl-tRNA synthetase (r_0479), EC 6.1.1.17
   ATP + L-glutamate + tRNA(Glu) => AMP + diphosphate + Glu-tRNA(Glu)  (cytoplasm)
   Genes: A0A1G4MGI7_LACFM

2. glutamyl-tRNA synthetase (r_0480), EC 6.1.1.17
   ATP + L-glutamate + tRNA(Glu) => AMP + diphosphate + Glu-tRNA(Glu)  (mitochondrion)
   Genes: A0A1G4MBX2_LACFM

3. 5-aminolevulinate synthase (No1) (r_0081No1)
   H+ [mitochondrion] + L-glycine [mitochondrion] + succinyl-CoA [mitochondrion] + 0.00042215 prot_A0A1G4MJK8 [cytoplasm] => 5-aminolevulinate [mitochondrion] + CO2 [mitochondrion] + CoA [mitochondrion]
   Genes: A0A1G4MJK8_LACFM

4. porphobilinogen synthase (No1) (r_0935No1)
   2 5-aminolevulinate + 1.7253e-05 prot_A0A1G4MAT2 => H+ + 2 H2O + porphobilinogen  (cytoplasm)
   Genes: A0A1G4MAT2_LACFM

5. hydroxymethylbilane synthase (r_0557), EC 2.5.1.61
   H2O + 4 porphobilinogen => 4 ammonium + preuroporphyrinogen  (cytoplasm)
   Genes: A0A1G4MJI6_LACFM

6. uroporphyrinogen-III synthase (r_1083), EC 4.2.1.75
   preuroporphyrinogen => H2O + uroporphyrinogen III  (cytoplasm)
   Genes: A0A1G4MDG3_LACFM

7. uroporphyrinogen methyltransferase (r_1082), EC 2.1.1.107
   2 S-adenosyl-L-methionine + uroporphyrinogen III => H+ + precorrin-2 + 2 S-adenosyl-L-homocysteine  (cytoplasm)
   Genes: A0A1G4ME89_LACFM

8. sirohydrochlorin dehydrogenase (r_0998), EC 1.3.1.76, 4.99.1.4
   NAD + precorrin-2 => H+ + NADH + sirohydrochlorin  (cytoplasm)
   Genes: A0A1G4M9P4_LACFM

9. sirohydrochlorin ferrochetalase (r_0999), EC 1.3.1.76, 4.99.1.4
   iron(2+) + sirohydrochlorin => 3 H+ + siroheme  (cytoplasm)
   Genes: A0A1G4M9P4_LACFM

10. uroporphyrinogen decarboxylase (uroporphyrinogen III) (No1) (r_1081No1)
   4 H+ + uroporphyrinogen III + 0.00087627 prot_A0A1G4MCQ2 => 4 CO2 + coproporphyrinogen III  (cytoplasm)
   Genes: A0A1G4MCQ2_LACFM

11. coproporphyrinogen oxidase (O2 required) (r_0304), EC 1.3.3.3
   coproporphyrinogen III + 2 H+ + oxygen => 2 CO2 + 2 H2O + protoporphyrinogen  (cytoplasm)
   Genes: A0A1G4MCW8_LACFM

12. protoporphyrinogen oxidase (No1) (r_0942No1)
   3 oxygen [mitochondrion] + 2 protoporphyrinogen [mitochondrion] + 4.6296e-05 prot_A0A1G4MF70 [cytoplasm] => 6 H2O [mitochondrion] + 2 protoporphyrin [mitochondrion]
   Genes: A0A1G4MF70_LACFM

13. ferrochelatase (No1) (r_0436No1)
   iron(2+) [mitochondrion] + protoporphyrin [mitochondrion] + 0.00092593 prot_A0A1G4M9T0 [cytoplasm] => ferroheme b [mitochondrion] + 2 H+ [mitochondrion]
   Genes: A0A1G4M9T0_LACFM

14. Heme O synthase (No1) (r_0531No1)
   farnesyl diphosphate [mitochondrion] + ferroheme b [mitochondrion] + H2O [mitochondrion] + 8.4175e-05 prot_A0A1G4MHF5 [cytoplasm] => diphosphate [mitochondrion] + heme o [mitochondrion]
   Genes: A0A1G4MHF5_LACFM